Organism: Sulfuricystis multivorans J5B, genome GCF_003966565.1 (Betaproteobacteria); 1 of 12 orthologous groups of one pathway present.

- TadD, Flp/Tad pilus assembly pilotin TadD, contains TPR repeats (COG5010): EL335_RS00735 (WP_126443779.1, 593 aa), EL335_RS02990 (WP_172600012.1, 224 aa), EL335_RS08010 (WP_126445752.1, 231 aa)
Not found in this genome: CpaA (COG4960), CpaB (COG3745), CpaC (COG4964), CpaE (COG4963), CpaF (COG4962), Flp (COG3847), RcpB (COG6008), TadB (COG4965), TadC (COG2064), TadE (COG4961), TadF (COG6007)

Pathway or system: Flp/Tad pili.
